Organism: Setaria italica
Source: MapMan bin assignment (PLAZA 5.0)

NADPH:cytochrome reductase (3):
Seita.2G305900, Seita.3G033700, Seita.6G091300

MapMan bin: Cell wall organisation > lignin > monolignol biosynthesis > Cyt-P450 hydroxylase electron supply
Identifier: 21.6.1.10
Parent bin: Cell wall organisation > lignin > monolignol biosynthesis
Child terms with annotated genes: Cell wall organisation > lignin > monolignol biosynthesis > Cyt-P450 hydroxylase electron supply > NADPH:cytochrome P450 reductase (CPR) (3)
